Organism: Setaria viridis
Source: MapMan bin assignment (PLAZA 5.0)

Genes assigned to this bin (1):
- LOC117843890 (transcription initiation factor TFIID subunit 2)

MapMan bin: RNA biosynthesis > RNA polymerase II-dependent transcription > transcription co-activation > TFIId complex > component TAF2
Identifier: 15.3.4.2.3
Parent bin: RNA biosynthesis > RNA polymerase II-dependent transcription > transcription co-activation > TFIId complex
